Spermidine biosynthesis in Desulfotomaculum copahuensis

Class: Amine and polyamine biosynthesis. Proteins placed by automatic annotation (unreviewed entries).

Sub-pathway: spermidine from putrescine
Step 1 of 1: spermidine synthase (EC 2.5.1.16). Genes: speE (A6M21_08535, A0A1B7LFM2)
  S-adenosyl 3-(methylsulfanyl)propylamine + putrescine = S-methyl-5'-thioadenosine + spermidine + H(+) [RHEA:12721]
